Organism: Methanobacterium paludis. Proteins placed by automatic annotation (unreviewed entries).

Member: molybdopterin molybdotransferase (EC 2.10.1.1). Genes: MSWAN_0286 (F6D2H3)
  adenylyl-molybdopterin + molybdate = Mo-molybdopterin + AMP + H(+) [RHEA:35047]
Member: GTP 3',8-cyclase (EC 4.1.99.22). Genes: moaA (MSWAN_0119, F6D820)
  GTP + AH2 + S-adenosyl-L-methionine = (8S)-3',8-cyclo-7,8-dihydroguanosine 5'-triphosphate + 5'-deoxyadenosine + L-methionine + A + H(+) [RHEA:49576]
Member: cyclic pyranopterin monophosphate synthase (EC 4.6.1.17). Genes: moaC (MSWAN_0716, F6D7G8)
  (8S)-3',8-cyclo-7,8-dihydroguanosine 5'-triphosphate = cyclic pyranopterin phosphate + diphosphate [RHEA:49580]
Other members. Genes: MSWAN_2342 (F6D5X7), MSWAN_0121 (F6D822)

Pathway: molybdopterin biosynthesis (cofactor biosynthesis) in Methanobacterium paludis.
